Organism: Anas zonorhyncha. Proteins placed by automatic annotation (unreviewed entries).

Sub-pathway: N-formimidoyl-L-glutamate from L-histidine
Step 1 of 3: histidine ammonia-lyase (EC 4.3.1.3). Genes: ENSAZOG00000015479.1 (A0A8B9VIK9)
  L-histidine = trans-urocanate + NH4(+) [RHEA:21232]
Step 2 of 3: urocanate hydratase (EC 4.2.1.49). Genes: ENSAZOG00000004111.1 (A0A8B9UA44)
  4-imidazolone-5-propanoate = trans-urocanate + H2O [RHEA:13101]
Step 3 of 3: imidazolonepropionase (EC 3.5.2.7). Genes: ENSAZOG00000015493.1 (A0A8B9VG47)
  4-imidazolone-5-propanoate + H2O = N-formimidoyl-L-glutamate [RHEA:23660]

Not placed at a step:
Other members. Genes: ENSAZOG00000013683.1 (A0A8B9V9N6)

Pathway: L-histidine degradation into L-glutamate (amino-acid degradation) in Anas zonorhyncha.
